L-cysteine biosynthesis in Columba livia

Class: Amino-acid biosynthesis. Proteins placed by automatic annotation (unreviewed entries).

Sub-pathway: L-cysteine from L-homocysteine and L-serine
Step 1 of 2: cystathionine beta-synthase (EC 4.2.1.22). Genes: A306_00009703 (A0A2I0M5M2), A306_00009704 (A0A2I0M5N4)
  L-homocysteine + L-serine = L,L-cystathionine + H2O [RHEA:10112]
Step 2 of 2: cystathionine gamma-lyase (EC 4.4.1.1); homocysteine desulfhydrase (EC 4.4.1.2). Genes: CTH (A306_00004193, A0A2I0MC05)
  L,L-cystathionine + H2O = 2-oxobutanoate + L-cysteine + NH4(+) [RHEA:14005]
  L-homocysteine + H2O = 2-oxobutanoate + hydrogen sulfide + NH4(+) + H(+) [RHEA:14501]
  L-cysteine + H2O = hydrogen sulfide + pyruvate + NH4(+) + H(+) [RHEA:24931]
  L-homoserine = 2-oxobutanoate + NH4(+) [RHEA:24923]
  L-selenocystathionine + H2O = L-selenocysteine + 2-oxobutanoate + NH4(+) [RHEA:31151]
